# Staphylococcus simulans DRD-33

Carbohydrate-active enzymes of this genome, by CAZy family (locus or protein name [GenBank protein]).
Taxonomy ID: 1286
Lineage: cellular organisms; Bacteria; Bacillati; Bacillota; Bacilli; Caryophanales; Staphylococcaceae; Staphylococcus
Glycoside Hydrolases (GH) in 13 proteins; GlycosylTransferases (GT) in 17 proteins; Carbohydrate Esterases (CE) in 1 proteins; Carbohydrate-Binding Modules (CBM) in 5 proteins

GH1
  RCG47_06455 (fragment) [WMM09604.1]
GH2
  RCG47_01535 [WMM10879.1]
GH13
  RCG47_03485 (TreC) [WMM11239.1]
GH32
  RCG47_11155 [WMM10481.1]
  RCG47_08285 [WMM09956.1]
GH35
  RCG47_02360 [WMM11032.1]
GH73
  RCG47_06395 [WMM09593.1]
  RCG47_02795 [WMM11115.1]
  RCG47_10250 [WMM10340.1]
  RCG47_00715 [WMM10722.1]
GHnc
  RCG47_05620 [WMM11636.1]
  RCG47_11415 [WMM10527.1]
GT2
  RCG47_07500 [WMM09808.1]
  RCG47_04395 [WMM11404.1]
  RCG47_03270 [WMM11199.1]
GT4
  RCG47_01035 [WMM10785.1]
  RCG47_07495 [WMM09807.1]
  RCG47_08870 (BshA) [WMM10071.1]
  RCG47_07520 [WMM09812.1]
GT8
  RCG47_00200 [WMM10622.1]
GT26
  RCG47_04355 (TarA) [WMM11397.1]
GT28
  RCG47_06150 [WMM09547.1]
  RCG47_08710 [WMM10040.1]
GT51
  RCG47_10785 (SgtB) [WMM10410.1]
  RCG47_10060 [WMM10303.1]
  RCG47_08830 [WMM10063.1]
GT119
  RCG47_11340 [WMM10512.1]
  RCG47_06790 [WMM09671.1]
  RCG47_01140 [WMM10806.1]
CE9
  RCG47_02335 (NagA) [WMM11028.1]
CBM50
  RCG47_05010 [WMM11519.1]
  RCG47_08970 [WMM10090.1]
CBM50+CBM50
  RCG47_04490 [WMM11423.1]
CBM50+CBM50+CBM50
  RCG47_03425 [WMM11228.1]
CBM50+GHnc
  RCG47_11410 [WMM10526.1]